Organism: Kutzneria kofuensis. Proteins placed by automatic annotation (unreviewed entries).

Sub-pathway: ADP-L-glycero-beta-D-manno-heptose from D-glycero-beta-D-manno-heptose 7-phosphate
Step 1 of 4: D-glycero-beta-D-manno-heptose-7-phosphate kinase (EC 2.7.1.167); D-glycero-beta-D-manno-heptose 1-phosphate adenylyltransferase (EC 2.7.7.70). Genes: hldE (BJ998_008448, A0A7W9NLW8)
  D-glycero-beta-D-manno-heptose 7-phosphate + ATP = D-glycero-beta-D-manno-heptose 1,7-bisphosphate + ADP + H(+) [RHEA:27473]
  D-glycero-beta-D-manno-heptose 1-phosphate + ATP + H(+) = ADP-D-glycero-beta-D-manno-heptose + diphosphate [RHEA:27465]

Pathway: ADP-L-glycero-beta-D-manno-heptose biosynthesis (nucleotide-sugar biosynthesis) in Kutzneria kofuensis.
